A KEGG organism pathway
Organism: Cytobacillus solani (Prokaryotes > Bacteria > Bacilli > Cytobacillus)
Projected from a reference pathway through KEGG orthologs, so not all of it need apply to this organism.
Only part of this genome's gene assignments is listed here.

Reaction sequence 1 (genes listed for only part of it):
Step 1: D-Glucose 1-phosphate => UDP-glucose. UTP + D-Glucose 1-phosphate <=> Diphosphate + UDP-glucose (R00289, EC 2.7.7.9). Catalysed by UTP--glucose-1-phosphate uridylyltransferase: galU (LIS82_12640), galU (LIS82_24370).
Step 2: UDP-glucose => Amylose. Reaction R00292.
Step 3: From the substrate of step 1: D-Glucose 1-phosphate => ADP-glucose. ATP + D-Glucose 1-phosphate <=> Diphosphate + ADP-glucose (R00948, EC 2.7.7.27). Catalysed by glucose-1-phosphate adenylyltransferase: LIS82_21700, LIS82_21705.
Step 4: ADP-glucose => Amylose. ADP-glucose + Amylose <=> ADP + Amylose (R02421, EC 2.4.1.21). Catalysed by starch synthase: glgA (LIS82_21695).
Step 5: Amylose <=> Starch (R02110, EC 2.4.1.18). Catalysed by 1,4-alpha-glucan branching enzyme: glgB (LIS82_21710).

Reaction sequence 2:
Step 1: Starch => D-Glucose 1-phosphate. Starch + Orthophosphate <=> Amylose + D-Glucose 1-phosphate (R02111, EC 2.4.1.1). Catalysed by glycogen phosphorylase: LIS82_21690; pullulanase: pulA (LIS82_21290).
Step 2: D-Glucose 1-phosphate <=> D-Glucose 6-phosphate (R08639, EC 5.4.2.2). Catalysed by phosphoglucomutase: LIS82_08040.

Further reactions:
D-Glucose 1-phosphate => CDP-glucose. CTP + D-Glucose 1-phosphate <=> Diphosphate + CDP-glucose (R00956, EC 2.7.7.33). Catalysed by glucose-1-phosphate cytidylyltransferase: rfbF (LIS82_12470).
D-Glucose 6-phosphate <=> D-Fructose 6-phosphate (R00771, EC 5.3.1.9). Catalysed by glucose-6-phosphate isomerase: LIS82_22455.
alpha,alpha-Trehalose => alpha,alpha'-Trehalose 6-phosphate. alpha,alpha-Trehalose + Protein N(pi)-phospho-L-histidine <=> alpha,alpha'-Trehalose 6-phosphate + Protein histidine (R02780, EC 2.7.1.201). Catalysed by sugar PTS system EIIA component: LIS82_03560, LIS82_07665.
Cellobiose => 6-Phospho-beta-D-glucosyl-(1,4)-D-glucose. Protein N(pi)-phospho-L-histidine + Cellobiose <=> Protein histidine + 6-Phospho-beta-D-glucosyl-(1,4)-D-glucose (R11172, EC 2.7.1.205). Catalysed by cellobiose PTS system EIIA component: LIS82_05280; cellobiose PTS system EIIB component: LIS82_05275; cellobiose PTS system EIIC component: LIS82_05285.
6-Phospho-beta-D-glucosyl-(1,4)-D-glucose => D-Glucose 6-phosphate + D-Glucose. 6-Phospho-beta-D-glucosyl-(1,4)-D-glucose + H2O <=> D-Glucose + D-Glucose 6-phosphate (R00839, EC 3.2.1.86). Catalysed by 6-phospho-beta-glucosidase: LIS82_26270.
Maltose => D-Glucose. Maltose + H2O <=> 2 D-Glucose (R00028, EC 3.2.1.20). Catalysed by alpha-glucosidase: LIS82_01505.
Maltose => Maltose 6'-phosphate. Protein N(pi)-phospho-L-histidine + Maltose <=> Protein histidine + Maltose 6'-phosphate (R04111, EC 2.7.1.208). Catalysed by sugar PTS system EIIA component: LIS82_03560, LIS82_07665.
Dextrin => D-Glucose. Dextrin + H2O <=> D-Glucose + Dextrin (R01791, EC 3.2.1.10). Catalysed by oligo-1,6-glucosidase: LIS82_01475.
Sucrose => D-Glucose + D-Fructose. Sucrose + H2O <=> D-Fructose + D-Glucose (R00801, EC 3.2.1.10, 3.2.1.20). Catalysed by oligo-1,6-glucosidase: LIS82_01475; alpha-glucosidase: LIS82_01505.
D-Fructose => D-Fructose 6-phosphate. ATP + D-Fructose <=> ADP + D-Fructose 6-phosphate (R00760, EC 2.7.1.4). Catalysed by fructokinase: LIS82_12270.
Isomaltose => D-Glucose. Isomaltose + H2O <=> alpha-D-Glucose + D-Glucose (R01718, EC 3.2.1.10). Catalysed by oligo-1,6-glucosidase: LIS82_01475.

The pathway described above: Starch and sucrose metabolism - Cytobacillus solani
KEGG pathway csoa00500
Class: Metabolism > Carbohydrate metabolism

Modules complete in this genome:
Glycogen biosynthesis, glucose-1P => glycogen/starch (M00854)
